Regulon: glysoja_031344 targets
Species: Glycine soja
Database: PlantRegMap
Method: promoter motif matches that lie in conserved elements or pass the FunTFBS conservation filter

Targets with a functional binding site (FunTFBS) (118):
glysoja_041128, glysoja_004468, glysoja_001369, glysoja_039623, glysoja_029346, glysoja_038305, glysoja_017112, glysoja_020971, glysoja_007694, glysoja_034112, glysoja_017309, glysoja_029717, glysoja_050083, glysoja_020425, glysoja_032034, glysoja_038285, glysoja_016594, glysoja_003381, glysoja_018451, glysoja_020893, glysoja_016317, glysoja_015734, glysoja_023294, glysoja_031362, glysoja_003388,
glysoja_018465, glysoja_007634, glysoja_048955, glysoja_011153, glysoja_049441, glysoja_018567, glysoja_013207, glysoja_030808, glysoja_016090, glysoja_025796, glysoja_012222, glysoja_006018, glysoja_030789, glysoja_001385, glysoja_015327, glysoja_025968, glysoja_018180, glysoja_036664, glysoja_012887, glysoja_038395, glysoja_013318, glysoja_030652, glysoja_028376, glysoja_026598, glysoja_050040,
glysoja_047403, glysoja_008936, glysoja_000597, glysoja_015783, glysoja_011117, glysoja_025967, glysoja_004516, glysoja_021079, glysoja_019414, glysoja_044560, glysoja_015733, glysoja_013115, glysoja_046579, glysoja_040828, glysoja_022910, glysoja_041078, glysoja_035233, glysoja_007901, glysoja_031205, glysoja_021670, glysoja_006718, glysoja_043574, glysoja_049722, glysoja_026089, glysoja_035778,
glysoja_039790, glysoja_021645, glysoja_017363, glysoja_025558, glysoja_028757, glysoja_014045, glysoja_007953, glysoja_034480, glysoja_027061, glysoja_010053, glysoja_027105, glysoja_042933, glysoja_023558, glysoja_046555, glysoja_040103, glysoja_022030, glysoja_050184, glysoja_029898, glysoja_036472, glysoja_006406, glysoja_036008, glysoja_044130, glysoja_037622, glysoja_013836, glysoja_038297,
glysoja_046049, glysoja_038215, glysoja_019636, glysoja_010968, glysoja_034868, glysoja_019833, glysoja_038301, glysoja_011010, glysoja_031994, glysoja_003883, glysoja_046862, glysoja_028460, glysoja_024335, glysoja_034624, glysoja_028316, glysoja_043713, glysoja_000985, glysoja_023172

Targets with a motif in a conserved element (780):
glysoja_000965, glysoja_005898, glysoja_020126, glysoja_005436, glysoja_038211, glysoja_034295, glysoja_037545, glysoja_003867, glysoja_005765, glysoja_039452, glysoja_023231, glysoja_010882, glysoja_027410, glysoja_028385, glysoja_018411, glysoja_048415, glysoja_020616, glysoja_009047, glysoja_048153, glysoja_048870, glysoja_037999, glysoja_011208, glysoja_012853, glysoja_019620, glysoja_012757,
glysoja_009399, glysoja_017781, glysoja_003078, glysoja_011054, glysoja_030604, glysoja_013841, glysoja_036366, glysoja_003384, glysoja_013731, glysoja_006534, glysoja_008019, glysoja_013974, glysoja_014085, glysoja_040494, glysoja_011875, glysoja_015056, glysoja_045452, glysoja_020048, glysoja_006020, glysoja_012551, glysoja_032445, glysoja_035087, glysoja_010992, glysoja_036996, glysoja_001017,
glysoja_020467, glysoja_012489, glysoja_033374, glysoja_038112, glysoja_022441, glysoja_017133, glysoja_023950, glysoja_041493, glysoja_026397, glysoja_000709, glysoja_047168, glysoja_022401, glysoja_030911, glysoja_037680, glysoja_048926, glysoja_035552, glysoja_026570, glysoja_002653, glysoja_043096, glysoja_026010, glysoja_048506, glysoja_023933, glysoja_015831, glysoja_048098, glysoja_008217,
glysoja_045893, glysoja_034398, glysoja_027116, glysoja_004046, glysoja_020471, glysoja_023332, glysoja_042015, glysoja_002843, glysoja_022477, glysoja_048391, glysoja_044461, glysoja_012546, glysoja_026933, glysoja_015477, glysoja_047446, glysoja_030987, glysoja_031172, glysoja_041942, glysoja_011572, glysoja_026822, glysoja_002293, glysoja_019734, glysoja_021311, glysoja_044135, glysoja_028960,
glysoja_009060, glysoja_006813, glysoja_043797, glysoja_033227, glysoja_040231, glysoja_033494, glysoja_031109, glysoja_027907, glysoja_028684, glysoja_033346, glysoja_030492, glysoja_008474, glysoja_023121, glysoja_048638, glysoja_027462, glysoja_003645, glysoja_035753, glysoja_011928, glysoja_046737, glysoja_023006, glysoja_002525, glysoja_008471, glysoja_046934, glysoja_019100, glysoja_032963,
glysoja_017897, glysoja_028159, glysoja_033954, glysoja_034934, glysoja_014366, glysoja_031966, glysoja_003641, glysoja_028191, glysoja_030414, glysoja_020698, glysoja_046690, glysoja_048383, glysoja_031633, glysoja_011891, glysoja_010327, glysoja_020448, glysoja_009830, glysoja_043330, glysoja_022918, glysoja_040892, glysoja_036962, glysoja_038615, glysoja_023626, glysoja_006409, glysoja_032462,
glysoja_036037, glysoja_043833, glysoja_020206, glysoja_021051, glysoja_034093, glysoja_017660, glysoja_015868, glysoja_040051, glysoja_025748, glysoja_027789, glysoja_036737, glysoja_004930, glysoja_035259, glysoja_035208, glysoja_046482, glysoja_011967, glysoja_013690, glysoja_039579, glysoja_000226, glysoja_029805, glysoja_007897, glysoja_046989, glysoja_045631, glysoja_010426, glysoja_037568,
glysoja_037375, glysoja_023896, glysoja_003918, glysoja_041775, glysoja_020047, glysoja_011699, glysoja_022674, glysoja_035519, glysoja_001969, glysoja_025567, glysoja_010417, glysoja_045687, glysoja_021202, glysoja_031401, glysoja_045294, glysoja_007701, glysoja_002472, glysoja_033864, glysoja_003371, glysoja_013753, glysoja_037556, glysoja_001555, glysoja_028945, glysoja_045787, glysoja_026590,
glysoja_022579, glysoja_033038, glysoja_029727, glysoja_011254, glysoja_008477, glysoja_029744, glysoja_028262, glysoja_004187, glysoja_012179, glysoja_014313, glysoja_021820, glysoja_008962, glysoja_043457, glysoja_026276, glysoja_045040, glysoja_018559, glysoja_014816, glysoja_047372, glysoja_009444, glysoja_014920, glysoja_045962, glysoja_044230, glysoja_001867, glysoja_045555, glysoja_041237,
glysoja_011848, glysoja_010022, glysoja_027593, glysoja_007047, glysoja_007299, glysoja_000027, glysoja_044182, glysoja_004758, glysoja_007570, glysoja_044210, glysoja_003971, glysoja_045141, glysoja_003133, glysoja_049244, glysoja_002416, glysoja_024007, glysoja_002822, glysoja_004480, glysoja_045999, glysoja_044057, glysoja_040196, glysoja_014921, glysoja_043116, glysoja_038451, glysoja_002790,
glysoja_026925, glysoja_023232, glysoja_030947, glysoja_036060, glysoja_014343, glysoja_013964, glysoja_012734, glysoja_016524, glysoja_008029, glysoja_028721, glysoja_006444, glysoja_020715, glysoja_039800, glysoja_042308, glysoja_009193, glysoja_025286, glysoja_010198, glysoja_011605, glysoja_009729, glysoja_003350, glysoja_002848, glysoja_003225, glysoja_023546, glysoja_001365, glysoja_033895,
glysoja_027307, glysoja_007459, glysoja_031415, glysoja_005795, glysoja_038407, glysoja_003460, glysoja_005917, glysoja_021122, glysoja_003576, glysoja_036219, glysoja_005126, glysoja_024450, glysoja_030955, glysoja_027983, glysoja_019342, glysoja_000402, glysoja_016022, glysoja_032587, glysoja_048267, glysoja_005911, glysoja_009708, glysoja_011678, glysoja_023147, glysoja_028670, glysoja_037014,
glysoja_003550, glysoja_003040, glysoja_032632, glysoja_004693, glysoja_036282, glysoja_006915, glysoja_021776, glysoja_005680, glysoja_037927, glysoja_026171, glysoja_019510, glysoja_032473, glysoja_024518, glysoja_038745, glysoja_003429, glysoja_044491, glysoja_014974, glysoja_049467, glysoja_026537, glysoja_025386, glysoja_030528, glysoja_021487, glysoja_018640, glysoja_016239, glysoja_006960,
glysoja_039369, glysoja_041245, glysoja_011044, glysoja_024899, glysoja_042777, glysoja_018542, glysoja_037954, glysoja_019305, glysoja_000578, glysoja_041624, glysoja_023443, glysoja_008968, glysoja_024237, glysoja_008394, glysoja_025049, glysoja_026910, glysoja_049731, glysoja_036873, glysoja_025339, glysoja_026770, glysoja_027486, glysoja_014266, glysoja_049515, glysoja_028523, glysoja_008378,
glysoja_010315, glysoja_030491, glysoja_047604, glysoja_002477, glysoja_034806, glysoja_000507, glysoja_040099, glysoja_025601, glysoja_025588, glysoja_026800, glysoja_039953, glysoja_049338, glysoja_037980, glysoja_011889, glysoja_040357, glysoja_007109, glysoja_006926, glysoja_017873, glysoja_016224, glysoja_018572, glysoja_007586, glysoja_027895, glysoja_046581, glysoja_005498, glysoja_023345,
glysoja_039457, glysoja_008423, glysoja_037212, glysoja_026514, glysoja_001748, glysoja_037011, glysoja_031917, glysoja_019998, glysoja_019027, glysoja_017258, glysoja_018026, glysoja_027824, glysoja_023427, glysoja_018446, glysoja_015342, glysoja_030189, glysoja_016961, glysoja_013374, glysoja_030435, glysoja_032514, glysoja_042459, glysoja_026223, glysoja_018190, glysoja_021367, glysoja_019348,
glysoja_029359, glysoja_029960, glysoja_003413, glysoja_042980, glysoja_029073, glysoja_008805, glysoja_012365, glysoja_033427, glysoja_047263, glysoja_017115, glysoja_033299, glysoja_017089, glysoja_003704, glysoja_023830, glysoja_002308, glysoja_023290, glysoja_049462, glysoja_038713, glysoja_044334, glysoja_007537, glysoja_012849, glysoja_024848, glysoja_015359, glysoja_012679, glysoja_002972,
glysoja_008274, glysoja_022466, glysoja_009999, glysoja_044106, glysoja_015091, glysoja_024559, glysoja_037897, glysoja_004066, glysoja_034276, glysoja_024083, glysoja_012305, glysoja_040559, glysoja_042100, glysoja_018642, glysoja_031993, glysoja_038757, glysoja_031117, glysoja_036842, glysoja_042146, glysoja_041786, glysoja_024823, glysoja_042278, glysoja_002476, glysoja_005257, glysoja_030400,
glysoja_032252, glysoja_005705, glysoja_045714, glysoja_021840, glysoja_047052, glysoja_028516, glysoja_004646, glysoja_017422, glysoja_007291, glysoja_020130, glysoja_004947, glysoja_029175, glysoja_040580, glysoja_045770, glysoja_037612, glysoja_041361, glysoja_036933, glysoja_011920, glysoja_048557, glysoja_024151, glysoja_018079, glysoja_019180, glysoja_007691, glysoja_006846, glysoja_040009,
glysoja_008015, glysoja_043904, glysoja_047513, glysoja_045841, glysoja_033869, glysoja_008087, glysoja_044188, glysoja_035933, glysoja_031971, glysoja_026004, glysoja_000004, glysoja_007857, glysoja_009402, glysoja_045869, glysoja_009735, glysoja_004149, glysoja_008351, glysoja_033476, glysoja_040275, glysoja_013845, glysoja_029556, glysoja_005858, glysoja_046777, glysoja_022915, glysoja_012414,
glysoja_039257, glysoja_040182, glysoja_014860, glysoja_018423, glysoja_014141, glysoja_033584, glysoja_040106, glysoja_004901, glysoja_021133, glysoja_012793, glysoja_025889, glysoja_048782, glysoja_038659, glysoja_004306, glysoja_035082, glysoja_000159, glysoja_047330, glysoja_026531, glysoja_017321, glysoja_044847, glysoja_047901, glysoja_024845, glysoja_014431, glysoja_002247, glysoja_008308,
glysoja_035920, glysoja_045854, glysoja_028275, glysoja_038658, glysoja_030622, glysoja_001446, glysoja_049937, glysoja_024689, glysoja_010028, glysoja_005124, glysoja_023312, glysoja_043798, glysoja_048774, glysoja_029361, glysoja_029985, glysoja_039380, glysoja_043696, glysoja_033329, glysoja_036831, glysoja_017324, glysoja_021258, glysoja_030743, glysoja_039939, glysoja_028593, glysoja_047879,
glysoja_017731, glysoja_044396, glysoja_013925, glysoja_020753, glysoja_003449, glysoja_000670, glysoja_039200, glysoja_022446, glysoja_011916, glysoja_006779, glysoja_042438, glysoja_049423, glysoja_037458, glysoja_048411, glysoja_014456, glysoja_024957, glysoja_021552, glysoja_011702, glysoja_025193, glysoja_043705, glysoja_021660, glysoja_004689, glysoja_034294, glysoja_038322, glysoja_021841,
glysoja_045784, glysoja_012066, glysoja_045635, glysoja_028685, glysoja_028651, glysoja_011216, glysoja_002258, glysoja_045691, glysoja_023953, glysoja_046821, glysoja_007794, glysoja_039408, glysoja_017294, glysoja_013099, glysoja_045873, glysoja_000195, glysoja_012337, glysoja_009697, glysoja_013368, glysoja_028913, glysoja_035827, glysoja_036178, glysoja_002616, glysoja_014328, glysoja_043687,
glysoja_013460, glysoja_015397, glysoja_019514, glysoja_048365, glysoja_008845, glysoja_020303, glysoja_029921, glysoja_000227, glysoja_049356, glysoja_040994, glysoja_042209, glysoja_023052, glysoja_043415, glysoja_036988, glysoja_032287, glysoja_040977, glysoja_016352, glysoja_044185, glysoja_023000, glysoja_039240, glysoja_026297, glysoja_022313, glysoja_021309, glysoja_022763, glysoja_006543,
glysoja_011807, glysoja_023045, glysoja_014304, glysoja_046141, glysoja_040157, glysoja_027064, glysoja_012650, glysoja_002644, glysoja_028887, glysoja_016335, glysoja_020079, glysoja_028762, glysoja_030722, glysoja_022493, glysoja_028280, glysoja_042060, glysoja_012598, glysoja_010908, glysoja_001757, glysoja_008414, glysoja_044833, glysoja_028222, glysoja_002006, glysoja_008583, glysoja_011181,
glysoja_038670, glysoja_040941, glysoja_023476, glysoja_036745, glysoja_043472, glysoja_043672, glysoja_018490, glysoja_019783, glysoja_028961, glysoja_016495, glysoja_028481, glysoja_013577, glysoja_015960, glysoja_022492, glysoja_039804, glysoja_041365, glysoja_037090, glysoja_035383, glysoja_043606, glysoja_008940, glysoja_017601, glysoja_012505, glysoja_022120, glysoja_034103, glysoja_030713,
glysoja_017912, glysoja_030529, glysoja_013822, glysoja_016282, glysoja_043179, glysoja_026094, glysoja_036526, glysoja_016707, glysoja_000940, glysoja_000563, glysoja_004781, glysoja_036120, glysoja_011588, glysoja_043511, glysoja_045961, glysoja_013821, glysoja_027147, glysoja_009468, glysoja_026828, glysoja_027365, glysoja_010363, glysoja_042870, glysoja_038015, glysoja_001731, glysoja_030554,
glysoja_039584, glysoja_023708, glysoja_014405, glysoja_023222, glysoja_037739, glysoja_001319, glysoja_000547, glysoja_026799, glysoja_025139, glysoja_030459, glysoja_004908, glysoja_019302, glysoja_014071, glysoja_032723, glysoja_039485, glysoja_012212, glysoja_012472, glysoja_029597, glysoja_001919, glysoja_042523, glysoja_020426, glysoja_002079, glysoja_001787, glysoja_011774, glysoja_020704,
glysoja_019842, glysoja_041055, glysoja_039819, glysoja_006327, glysoja_015198, glysoja_022206, glysoja_026924, glysoja_036566, glysoja_037540, glysoja_000518, glysoja_023913, glysoja_007287, glysoja_040700, glysoja_033834, glysoja_007767, glysoja_018931, glysoja_034439, glysoja_049432, glysoja_036283, glysoja_044292, glysoja_025364, glysoja_002365, glysoja_027258, glysoja_012417, glysoja_004973,
glysoja_000059, glysoja_012910, glysoja_014520, glysoja_011571, glysoja_027372, glysoja_032921, glysoja_027796, glysoja_042922, glysoja_049006, glysoja_048979, glysoja_030908, glysoja_023125, glysoja_049519, glysoja_030558, glysoja_020628, glysoja_034654, glysoja_014829, glysoja_041678, glysoja_007932, glysoja_003853, glysoja_041309, glysoja_035707, glysoja_048934, glysoja_042154, glysoja_046023,
glysoja_028004, glysoja_019318, glysoja_048949, glysoja_018504, glysoja_035758
